Heme O biosynthesis in Actinomarinicola tropica

Class: Porphyrin-containing compound metabolism. Proteins placed by automatic annotation (unreviewed entries).

Sub-pathway: heme O from protoheme
Step 1 of 1: heme o synthase (EC 2.5.1.141). Genes: ctaB (GH723_17405, A0A5Q2RS53)
  heme b + (2E,6E)-farnesyl diphosphate + H2O = Fe(II)-heme o + diphosphate [RHEA:28070]
